Organism: Populus trichocarpa
Source: MapMan bin assignment (PLAZA 5.0)

Genes assigned to this bin (26):
LOC18104959, LOC18097795, LOC18097852, Potri.003G191700, LOC7490026, LOC7490027, LOC18102111, LOC7483124, LOC7475198, LOC18097848, LOC7490337, LOC7457510, LOC7483754, LOC18104960, LOC7460271, LOC7489729, LOC18095551, LOC18097849, LOC18104913, LOC7490028, Potri.014G031700, LOC7490488, LOC18096308, LOC18097796, LOC7475202,
LOC7456824

MapMan bin: RNA biosynthesis > transcriptional regulation > B3  transcription factor superfamily > transcription factor (REM)
Identifier: 15.5.5.2
Parent bin: RNA biosynthesis > transcriptional regulation > B3  transcription factor superfamily
